Organism: Mycolicibacterium vanbaalenii PYR-1. Proteins placed by automatic annotation (unreviewed entries).

Sub-pathway: (S)-lactate from pyruvate
Step 1 of 1: L-lactate dehydrogenase (EC 1.1.1.27). Genes: Mvan_0439 (A1T287)
  (S)-lactate + NAD(+) = pyruvate + NADH + H(+) [RHEA:23444]

Pathway: pyruvate fermentation to lactate (fermentation) in Mycolicibacterium vanbaalenii PYR-1.
